A KEGG organism pathway
Organism: Ancylobacter polymorphus (Prokaryotes > Bacteria > Alphaproteobacteria > Ancylobacter)
Derived from the reference map by orthology, which does not show that the pathway is active here.

Reactions:
L-Glutamate => L-Glutamyl 5-phosphate. ATP + L-Glutamate <=> ADP + L-Glutamyl 5-phosphate (R00239, EC 2.7.2.11). Catalysed by glutamate 5-kinase: proB (K9D25_07085).
L-Glutamyl 5-phosphate => L-Glutamate 5-semialdehyde. L-Glutamate 5-semialdehyde + Orthophosphate + NADP+ <=> L-Glutamyl 5-phosphate + NADPH + H+ (R03313, EC 1.2.1.41). Catalysed by glutamate-5-semialdehyde dehydrogenase: K9D25_07405.

This pathway is Carbapenem biosynthesis - Ancylobacter polymorphus.
KEGG pathway apol00332
Class: Metabolism > Biosynthesis of other secondary metabolites
